Pathway: Nicotinate and nicotinamide metabolism - Pseudohongiella spirulinae
KEGG pathway pspi00760
Organism: Pseudohongiella spirulinae (Prokaryotes > Bacteria > other Gammaproteobacteria > Pseudohongiella)
Derived from the reference map by orthology, which does not show that the pathway is active here.
Class: Metabolism > Metabolism of cofactors and vitamins

[NAD biosynthesis, aspartate => quinolinate => NAD (module M00115, complete in this genome)]
1) L-Aspartate => Iminoaspartate. L-Aspartate + Oxygen <=> Iminoaspartate + Hydrogen peroxide (R00481, EC 1.4.3.16). Catalysed by L-aspartate oxidase: PS2015_1601.
2) Iminoaspartate => Quinolinate. Quinolinate + 2 H2O + Orthophosphate <=> Iminoaspartate + Glycerone phosphate (R04292, EC 2.5.1.72). Catalysed by quinolinate synthase: PS2015_1915.
3) Quinolinate => Nicotinate D-ribonucleotide. Nicotinate D-ribonucleotide + Diphosphate + CO2 <=> Quinolinate + 5-Phospho-alpha-D-ribose 1-diphosphate (R03348, EC 2.4.2.19). Catalysed by nicotinate-nucleotide pyrophosphorylase (carboxylating): PS2015_2277.
4) Nicotinate D-ribonucleotide <=> Deamino-NAD+. ATP + Nicotinate D-ribonucleotide <=> Diphosphate + Deamino-NAD+ (R03005, EC 2.7.7.18). Catalysed by nicotinate-nucleotide adenylyltransferase: PS2015_2177.
5) Deamino-NAD+ => NAD+. ATP + Deamino-NAD+ + L-Glutamine + H2O <=> AMP + Diphosphate + NAD+ + L-Glutamate (R00257, EC 6.3.5.1). Catalysed by NAD+ synthase (glutamine-hydrolysing): PS2015_2136.

[Further reactions]
- Succinate semialdehyde => Succinate. Succinate semialdehyde + NAD+ + H2O <=> Succinate + NADH + H+ (R00713, EC 1.2.1.16). Catalysed by succinate-semialdehyde dehydrogenase / glutarate-semialdehyde dehydrogenase: PS2015_989.
- Succinate semialdehyde => Succinate. Succinate semialdehyde + NADP+ + H2O <=> Succinate + NADPH + H+ (R00714, EC 1.2.1.16, 1.2.1.79). Catalysed by succinate-semialdehyde dehydrogenase / glutarate-semialdehyde dehydrogenase: PS2015_989.
- Nicotinate D-ribonucleotide => Nicotinate D-ribonucleoside. Nicotinate D-ribonucleotide + H2O <=> Nicotinate D-ribonucleoside + Orthophosphate (R03346, EC 3.1.3.5). Catalysed by 5'-nucleotidase: PS2015_1577.
- Deamino-NAD+ => Nicotinate D-ribonucleotide. Deamino-NAD+ + H2O <=> AMP + Nicotinate D-ribonucleotide (R03004, EC 3.6.1.22, 3.6.1.9). Catalysed by NAD+ diphosphatase: PS2015_1454; nucleoside triphosphate diphosphatase: PS2015_1589.
- NAD+ => Nicotinamide D-ribonucleotide. NAD+ + H2O <=> AMP + Nicotinamide D-ribonucleotide (R00103, EC 3.6.1.22, 3.6.1.9). Catalysed by NAD+ diphosphatase: PS2015_1454; nucleoside triphosphate diphosphatase: PS2015_1589.
- Nicotinamide D-ribonucleotide <=> NAD+. ATP + Nicotinamide D-ribonucleotide <=> Diphosphate + NAD+ (R00137, EC 2.7.7.18). Catalysed by nicotinate-nucleotide adenylyltransferase: PS2015_2177.
- NAD+ => NADP+. ATP + NAD+ <=> ADP + NADP+ (R00104, EC 2.7.1.23). Catalysed by NAD+ kinase: PS2015_1895.
- NAD+ <=> NADP+. NADPH + NAD+ <=> NADP+ + NADH (R00112, EC 1.6.1.1). Catalysed by NAD(P) transhydrogenase: PS2015_1863.
- NAD+ => Nicotinamide. NAD+ + Histone N6-acetyl-L-lysine + H2O <=> Nicotinamide + Histone-L-lysine + O-Acetyl-ADP-ribose + H+ (R10633, EC 2.3.1.286). Catalysed by NAD-dependent protein deacetylase/lipoamidase: PS2015_526.
- NAD+ => Nicotinamide. NAD+ + Protein N6-acetyl-L-lysine + H2O <=> Nicotinamide + Protein lysine + O-Acetyl-ADP-ribose + H+ (R10634, EC 2.3.1.286). Catalysed by NAD-dependent protein deacetylase/lipoamidase: PS2015_526.
- Nicotinamide D-ribonucleotide => Nicotinamide-beta-riboside. Nicotinamide D-ribonucleotide + H2O <=> Nicotinamide-beta-riboside + Orthophosphate (R02323, EC 3.1.3.5). Catalysed by 5'-nucleotidase: PS2015_1577.

[Other genes on the map]
- PS2015_1411: Competence damage-inducible protein

[Modules complete in this genome]
- NAD biosynthesis, aspartate => quinolinate => NAD (M00115)
